Organism: Glycine max
Source: MapMan bin assignment (MapMan store resource 533)

Genes assigned to this bin (6):
LOC100305633, LOC100499671, LOC100499936, LOC100800963, LOC100818901, LOC100820368

MapMan bin: RNA biosynthesis > transcriptional regulation > transcriptional co-activator (P15)
Identifier: 15.5.53
Parent bin: RNA biosynthesis > transcriptional regulation
